MapMan bin: Protein modification > glycosylation > N-linked glycosylation > dolichol-phosphate-linked oligosaccharide precursor assembly > alpha-1,3/1,6-mannosyltransferase (ALG2)
Species: Arabidopsis thaliana
Database: MapMan bin assignment (PLAZA 5.0)
Identifier: 18.1.1.4.4
Parent bin: Protein modification > glycosylation > N-linked glycosylation > dolichol-phosphate-linked oligosaccharide precursor assembly

Genes assigned to this bin (1):
- AT1G78800 (UDP-Glycosyltransferase superfamily protein)
